EMBL GEMs Nocardioides halotolerans DSM 19273: Arginine and proline metabolism
Organism: Nocardioides halotolerans DSM 19273
27 reactions and 29 genes.
The model file names no subsystems; reactions are grouped by the subsystem or pathway that their identifiers have in BiGG, VMH, KEGG or MetaCyc, so a group may be only a fragment of its pathway.

reaction | equation | compartment | EC | gene rule | PMID
Acetylornithine deacetylase | N2-Acetyl-L-ornithine + H2O → Acetate + Ornithine | cytosol | 3.5.1.16 | WP_028651436.1 or WP_028652150.1 | -
Ornithine carbamoyltransferase | Carbamoyl phosphate + Ornithine ⇌ L-Citrulline + H+ + Phosphate | cytosol | 2.1.3.3 | WP_028650122.1 or WP_028652012.1 | -
Argininosuccinate synthase | L-Aspartate + ATP + L-Citrulline → AMP + N(omega)-(L-Arginino)succinate + H+ + Diphosphate | cytosol | 6.3.4.5 | WP_028652014.1 | -
Argininosuccinate lyase | N(omega)-(L-Arginino)succinate ⇌ L-Arginine + Fumarate | cytosol | 4.3.2.1 | WP_028652014.1 or WP_028652016.1 | -
Ornithine transaminase | 2-Oxoglutarate + Ornithine → L-Glutamate + L-Glutamate 5-semialdehyde | cytosol | 2.6.1.13 | WP_028651683.1 | -
L-glutamate 5-semialdehyde dehydratase (spontaneous) | L-Glutamate 5-semialdehyde → 1-Pyrroline-5-carboxylate + H+ + H2O | cytosol | - | none (spontaneous) | -
1-pyrroline-5-carboxylate dehydrogenase | 1-Pyrroline-5-carboxylate + 2 H2O + NAD+ → L-Glutamate + H+ + NADH | cytosol | 1.5.1.12 | WP_028652792.1 | -
N-acetylglutamate synthase | Acetyl-CoA + L-Glutamate → N-Acetyl-L-glutamate + CoA + H+ | cytosol | 2.3.1.1 | WP_028652010.1 | -
Acetylglutamate kinase | N-Acetyl-L-glutamate + ATP → N-Acetyl-L-glutamyl 5-phosphate + ADP | cytosol | 2.7.2.8 | WP_028652011.1 | -
N-acetyl-g-glutamyl-phosphate reductase | N-Acetyl-L-glutamate 5-semialdehyde + NADP+ + Phosphate ⇌ N-Acetyl-L-glutamyl 5-phosphate + H+ + NADPH | cytosol | 1.2.1.38 | WP_028652009.1 | -
Acetylornithine transaminase | N2-Acetyl-L-ornithine + 2-Oxoglutarate ⇌ N-Acetyl-L-glutamate 5-semialdehyde + L-Glutamate | cytosol | 2.6.1.11 | WP_036564828.1 | -
N-acetylornithine deacetylase | N-Acetyl-L-glutamate 5-semialdehyde + H2O → Acetate + L-Glutamate 5-semialdehyde | cytosol | - | WP_028651436.1 or WP_028652150.1 | -
Glutamate 5-kinase | ATP + L-Glutamate → ADP + L-Glutamate 5-phosphate | cytosol | 2.7.2.11 | WP_028652480.1 | -
Glutamate-5-semialdehyde dehydrogenase | L-Glutamate 5-phosphate + H+ + NADPH → L-Glutamate 5-semialdehyde + NADP+ + Phosphate | cytosol | 1.2.1.41 | WP_028651173.1 | -
Glutamate 5 semialdehyde dehydrogenase | L-Glutamate 5-phosphate + H+ + NADH → L-Glutamate 5-semialdehyde + NAD+ + Phosphate | cytosol | 1.2.1.41 | WP_028651173.1 | -
Pyrroline-5-carboxylate reductase | 1-Pyrroline-5-carboxylate + 2 H+ + NADPH → NADP+ + L-Proline | cytosol | 1.5.1.2 | WP_028650162.1 | -
Proline dehydrogenase | FAD + L-Proline → 1-Pyrroline-5-carboxylate + FADH2 + H+ | cytosol | 1.5.99.8 | WP_028650161.1 | -
Pyrroline-5-carboxylate reductase(nadh) | 1-Pyrroline-5-carboxylate + 2 H+ + NADH → NAD+ + L-Proline | cytosol | 1.5.99.8 | WP_028650162.1 | -
Agmatinase | Agmatine + H2O → Putrescine + Urea | cytosol | 3.5.3.11 | WP_028651101.1 | -
Putrescine Transaminase | 2-Oxoglutarate + Putrescine → 4-Aminobutanal + L-Glutamate | cytosol | 2.6.1.82 | - | -
Aminobutyraldehyde dehydrogenase | 4-Aminobutanal + H2O + NAD+ → 4-Aminobutanoate + 2 H+ + NADH | cytosol | 1.2.1.3 | WP_028651103.1 or WP_028653277.1 | -
4-aminobutyrate transaminase | 4-Aminobutanoate + 2-Oxoglutarate → L-Glutamate + Succinic semialdehyde | cytosol | 2.6.1.19 | WP_028651118.1 or WP_084152208.1 | -
Succinate-semialdehyde dehydrogenase (NAD) | H2O + NAD+ + Succinic semialdehyde → 2 H+ + NADH + Succinate | cytosol | 1.2.1.24 | WP_028652868.1 or WP_028653713.1 | -
Succinate-semialdehyde dehydrogenase (NADP) | H2O + NADP+ + Succinic semialdehyde → 2 H+ + NADPH + Succinate | cytosol | 1.2.1.79 | WP_028651294.1 or WP_028651295.1 or WP_028652868.1 or WP_028653713.1 | -
Aminopeptidase (pro-gly) | H2O + L-Prolinylglycine → Glycine + L-Proline | cytosol | - | WP_028652803.1 or WP_051246420.1 | -
Arginine decarboxylase | L-Arginine + H+ → Agmatine + CO2 | periplasm | 4.1.1.19 | - | -
Carbamoyl-phosphate synthase (glutamine-hydrolysing) | 2 ATP + L-Glutamine + H2O + Bicarbonate → 2 ADP + Carbamoyl phosphate + L-Glutamate + 2 H+ + Phosphate | cytosol | 6.3.5.5 | WP_028651966.1 or WP_028651967.1 | -

Genes: WP_028651118.1, WP_084152208.1, WP_028651103.1, WP_028653277.1, WP_028652011.1, WP_028652010.1, WP_028651436.1, WP_028652150.1, WP_036564828.1, WP_028651101.1, WP_028652009.1, WP_028652803.1, WP_051246420.1, WP_028652014.1, WP_028652016.1, WP_028651966.1, WP_028651967.1, WP_028651173.1, WP_028652480.1, WP_028650122.1, WP_028652012.1, WP_028651683.1, WP_028652792.1, WP_028650162.1, WP_028650161.1, WP_028652868.1, WP_028653713.1, WP_028651294.1, WP_028651295.1